Glyoxylate cycle in Brevibacillus nitrificans

Class: Carbohydrate metabolism. Proteins placed by automatic annotation (unreviewed entries).

Sub-pathway: (S)-malate from isocitrate
Step 2 of 2: malate synthase (EC 2.3.3.9). Genes: aceB (EDM59_12470, A0A3M8DF27), glcB (EDM59_05050, A0A3M8DK49)
  glyoxylate + acetyl-CoA + H2O = (S)-malate + CoA + H(+) [RHEA:18181]
